A KEGG organism pathway
Organism: Kangiella koreensis (Prokaryotes > Bacteria > other Gammaproteobacteria > Kangiella)
Derived from the reference map by orthology, which does not show that the pathway is active here.

Reaction sequence 1:
Step 1: D-Ribulose 5-phosphate <=> D-Arabinose 5-phosphate. D-Arabinose 5-phosphate <=> D-Ribulose 5-phosphate (R01530, EC 5.3.1.13). Catalysed by arabinose-5-phosphate isomerase: Kkor_0653.
Step 2: D-Arabinose 5-phosphate => 3-Deoxy-D-manno-octulosonate 8-phosphate. 3-Deoxy-D-manno-octulosonate 8-phosphate + Orthophosphate <=> Phosphoenolpyruvate + D-Arabinose 5-phosphate + H2O (R03254, EC 2.5.1.55). Catalysed by 2-dehydro-3-deoxyphosphooctonate aldolase (KDO 8-P synthase): Kkor_0850.
Step 3: 3-Deoxy-D-manno-octulosonate 8-phosphate => 3-Deoxy-D-manno-octulosonate. 3-Deoxy-D-manno-octulosonate 8-phosphate + H2O <=> 3-Deoxy-D-manno-octulosonate + Orthophosphate (R03350, EC 3.1.3.45). Catalysed by 3-deoxy-D-manno-octulosonate 8-phosphate phosphatase (KDO 8-P phosphatase): Kkor_0652.
Step 4: 3-Deoxy-D-manno-octulosonate => CMP-3-deoxy-D-manno-octulosonate. CTP + 3-Deoxy-D-manno-octulosonate <=> Diphosphate + CMP-3-deoxy-D-manno-octulosonate (R03351, EC 2.7.7.38). Catalysed by 3-deoxy-manno-octulosonate cytidylyltransferase (CMP-KDO synthetase): Kkor_1372.

Reaction sequence 2:
Step 1: UDP-N-acetyl-alpha-D-glucosamine <=> UDP-N-acetyl-D-mannosamine (R00420, EC 5.1.3.14). Catalysed by UDP-N-acetylglucosamine 2-epimerase (non-hydrolysing): Kkor_0919.
Step 2: UDP-N-acetyl-D-mannosamine => UDP-N-acetyl-D-mannosaminouronate. UDP-N-acetyl-D-mannosamine + 2 NAD+ + H2O <=> UDP-N-acetyl-D-mannosaminouronate + 2 NADH + 2 H+ (R03317, EC 1.1.1.336). Catalysed by UDP-N-acetyl-D-mannosaminuronic acid dehydrogenase: Kkor_0920.

Reaction sequence 3 (genes listed for only part of it):
Step 1: Sedoheptulose 7-phosphate <=> D-glycero-beta-D-manno-Heptose 7-phosphate (R05645, EC 5.3.1.28). Catalysed by D-sedoheptulose 7-phosphate isomerase: Kkor_0673.
Step 2: D-glycero-beta-D-manno-Heptose 7-phosphate => D-glycero-beta-D-manno-Heptose 1,7-bisphosphate. ATP + D-glycero-beta-D-manno-Heptose 7-phosphate <=> ADP + D-glycero-beta-D-manno-Heptose 1,7-bisphosphate (R05646, EC 2.7.1.167). Catalysed by D-beta-D-heptose 7-phosphate kinase / D-beta-D-heptose 1-phosphate adenosyltransferase: Kkor_0554.
Step 3: D-glycero-beta-D-manno-Heptose 1,7-bisphosphate => D-glycero-beta-D-manno-Heptose 1-phosphate. D-glycero-beta-D-manno-Heptose 1,7-bisphosphate + H2O <=> D-glycero-beta-D-manno-Heptose 1-phosphate + Orthophosphate (R05647, EC 3.1.3.82). Catalysed by D-glycero-D-manno-heptose 1,7-bisphosphate phosphatase: Kkor_2540.
Step 4: D-glycero-beta-D-manno-Heptose 1-phosphate => ADP-D-glycero-beta-D-manno-heptose. ATP + D-glycero-beta-D-manno-Heptose 1-phosphate <=> Diphosphate + ADP-D-glycero-beta-D-manno-heptose (R05644, EC 2.7.7.70). Catalysed by D-beta-D-heptose 7-phosphate kinase / D-beta-D-heptose 1-phosphate adenosyltransferase: Kkor_0554.
Step 5: ADP-D-glycero-beta-D-manno-heptose => ADP-L-glycero-beta-D-manno-heptose. Reaction R05176. No gene is listed for this step.

Reaction sequence 4 (genes listed for only part of it):
Step 1: Sedoheptulose 7-phosphate <=> D-glycero-alpha-D-manno-Heptose 7-phosphate (R09769, EC 5.3.1.28). Catalysed by D-sedoheptulose 7-phosphate isomerase: Kkor_0673.
Step 2: D-glycero-alpha-D-manno-Heptose 7-phosphate => D-glycero-alpha-D-manno-Heptose 1,7-bisphosphate. Reaction R09770. No gene is listed for this step.
Step 3: D-glycero-alpha-D-manno-Heptose 1,7-bisphosphate => D-glycero-alpha-D-manno-Heptose 1-phosphate. D-glycero-alpha-D-manno-Heptose 1,7-bisphosphate + H2O <=> D-glycero-alpha-D-manno-Heptose 1-phosphate + Orthophosphate (R09771, EC 3.1.3.83). Catalysed by D-glycero-D-manno-heptose 1,7-bisphosphate phosphatase: Kkor_2540.
Step 4: D-glycero-alpha-D-manno-Heptose 1-phosphate => GDP-D-glycero-alpha-D-manno-heptose. Reaction R09772. No gene is listed for this step.

Further reactions:
* CDP-4-dehydro-6-deoxy-D-glucose => CDP-4-dehydro-3,6-dideoxy-D-glucose. CDP-4-dehydro-3,6-dideoxy-D-glucose + NAD+ + H2O <=> CDP-4-dehydro-6-deoxy-D-glucose + NADH + H+ (R03391, EC 1.17.1.1). Catalysed by CDP-4-dehydro-6-deoxyglucose reductase, E3: Kkor_2590.
* CDP-4-dehydro-6-deoxy-D-glucose => CDP-4-dehydro-3,6-dideoxy-D-glucose. CDP-4-dehydro-3,6-dideoxy-D-glucose + NADP+ + H2O <=> CDP-4-dehydro-6-deoxy-D-glucose + NADPH + H+ (R03392, EC 1.17.1.1). Catalysed by CDP-4-dehydro-6-deoxyglucose reductase, E3: Kkor_2590.
* N-Acetyl-alpha-D-glucosamine 1-phosphate => UDP-N-acetyl-alpha-D-glucosamine. UTP + N-Acetyl-alpha-D-glucosamine 1-phosphate <=> Diphosphate + UDP-N-acetyl-alpha-D-glucosamine (R00416, EC 2.7.7.23). Catalysed by bifunctional UDP-N-acetylglucosamine pyrophosphorylase / glucosamine-1-phosphate N-acetyltransferase: Kkor_2626.

This pathway is O-Antigen nucleotide sugar biosynthesis - Kangiella koreensis.
KEGG pathway kko00541
Class: Metabolism > Glycan biosynthesis and metabolism

Modules complete in this genome:
* CMP-KDO biosynthesis, ribulose-5P => CMP-KDO (M00063)
* UDP-ManNAcA biosynthesis, UDP-GlcNAc => UDP-ManNAcA (M01014)
